Pathway: Lipoic acid metabolism - Staphylococcus sp. AntiMn-1
KEGG pathway stap00785
Organism: Staphylococcus sp. AntiMn-1 (Prokaryotes > Bacteria > Bacilli > Staphylococcus)
Derived from the reference map by orthology, which does not show that the pathway is active here.
Only part of this genome's gene assignments is listed here.
Class: Metabolism > Metabolism of cofactors and vitamins

Pyruvate oxidation, pyruvate => acetyl-CoA (module M00307, complete in this genome):
Step 1: Pyruvate + Thiamin diphosphate => 2-(alpha-Hydroxyethyl)thiamine diphosphate. Pyruvate + Thiamin diphosphate <=> 2-(alpha-Hydroxyethyl)thiamine diphosphate + CO2 (R00014, EC 1.2.4.1). Catalysed by pyruvate dehydrogenase E1 component subunit alpha: AOB58_906; pyruvate dehydrogenase E1 component subunit beta: AOB58_905.
Step 2: 2-(alpha-Hydroxyethyl)thiamine diphosphate + Enzyme N6-(lipoyl)lysine <=> [Dihydrolipoyllysine-residue acetyltransferase] S-acetyldihydrolipoyllysine + Thiamin diphosphate (R03270, EC 1.2.4.1). Catalysed by pyruvate dehydrogenase E1 component subunit alpha: AOB58_906; pyruvate dehydrogenase E1 component subunit beta: AOB58_905.
Step 3: [Dihydrolipoyllysine-residue acetyltransferase] S-acetyldihydrolipoyllysine => Acetyl-CoA + Enzyme N6-(dihydrolipoyl)lysine. Acetyl-CoA + Enzyme N6-(dihydrolipoyl)lysine <=> CoA + [Dihydrolipoyllysine-residue acetyltransferase] S-acetyldihydrolipoyllysine (R02569, EC 2.3.1.12). Catalysed by pyruvate dehydrogenase E2 component (dihydrolipoyllysine-residue acetyltransferase): AOB58_904.
  Alternative to steps 1-3: Pyruvate => Acetyl-CoA. Pyruvate + CoA + NAD+ <=> Acetyl-CoA + CO2 + NADH + H+ (R00209, EC 1.2.1.104). Catalysed by pyruvate dehydrogenase E1 component subunit alpha: AOB58_906; pyruvate dehydrogenase E1 component subunit beta: AOB58_905; dihydrolipoyl dehydrogenase: AOB58_424, AOB58_903; pyruvate dehydrogenase E2 component (dihydrolipoyllysine-residue acetyltransferase): AOB58_904.
Step 4: Enzyme N6-(dihydrolipoyl)lysine <=> Enzyme N6-(lipoyl)lysine. Enzyme N6-(dihydrolipoyl)lysine + NAD+ <=> Enzyme N6-(lipoyl)lysine + NADH + H+ (R07618, EC 1.8.1.4). Catalysed by dihydrolipoyl dehydrogenase: AOB58_424, AOB58_903.

Glycine cleavage system (module M00621, complete in this genome):
Step 1: Glycine + Lipoylprotein <=> [Protein]-S8-aminomethyldihydrolipoyllysine + CO2 (R03425, EC 1.4.4.2). Catalysed by glycine cleavage system P protein (glycine dehydrogenase) subunit 1: AOB58_404; glycine cleavage system P protein (glycine dehydrogenase) subunit 2: AOB58_405.
Step 2: [Protein]-S8-aminomethyldihydrolipoyllysine + Tetrahydrofolate <=> Dihydrolipoylprotein + 5,10-Methylenetetrahydrofolate + Ammonia (R04125, EC 2.1.2.10). Catalysed by glycine cleavage system T protein (aminomethyltransferase): AOB58_403.
Step 3: Dihydrolipoylprotein <=> Lipoylprotein. Dihydrolipoylprotein + NAD+ <=> Lipoylprotein + NADH + H+ (R03815, EC 1.8.1.4). Catalysed by dihydrolipoyl dehydrogenase: AOB58_424, AOB58_903.
Step 4: From the substrate of step 2: Glycine + Tetrahydrofolate => Ammonia + 5,10-Methylenetetrahydrofolate. Glycine + Tetrahydrofolate + NAD+ <=> 5,10-Methylenetetrahydrofolate + Ammonia + CO2 + NADH + H+ (R01221, EC 1.4.1.27). Catalysed by glycine cleavage system P protein (glycine dehydrogenase) subunit 1: AOB58_404; glycine cleavage system P protein (glycine dehydrogenase) subunit 2: AOB58_405; dihydrolipoyl dehydrogenase: AOB58_424, AOB58_903; glycine cleavage system T protein (aminomethyltransferase): AOB58_403; glycine cleavage system H protein: AOB58_1091.

Lipoic acid biosynthesis, animals and bacteria, octanoyl-ACP => dihydrolipoyl-H => dihydrolipoyl-E2 (module M00883, complete in this genome):
Step 1: Octanoyl-[acp] => [Glycine cleavage system H]-N6-octanoyl-L-lysine. Octanoyl-[acp] + Glycine cleavage system H <=> [Glycine cleavage system H]-N6-octanoyl-L-lysine + Acyl-carrier protein (R12428, EC 2.3.1.181). Catalysed by lipoyl(octanoyl) transferase: AOB58_407.
Step 2: [Glycine cleavage system H]-N6-octanoyl-L-lysine => Dihydrolipoylprotein. [Glycine cleavage system H]-N6-octanoyl-L-lysine + [Fe-S] cluster scaffold protein carrying a [4Fe-4S]2+ cluster + 2 S-Adenosyl-L-methionine + 2 Reduced [2Fe-2S] ferredoxin + 8 H+ <=> Dihydrolipoylprotein + [Fe-S] cluster scaffold protein + 2 Hydrogen sulfide + 4 Fe2+ + 2 L-Methionine + 2 5'-Deoxyadenosine + 2 Oxidized [2Fe-2S] ferredoxin (R12424, EC 2.8.1.8). Catalysed by lipoyl synthase: AOB58_1070.
Step 3: Dihydrolipoylprotein => Enzyme N6-(dihydrolipoyl)lysine. Dihydrolipoylprotein + Lipoyl-carrier protein E2 <=> Glycine cleavage system H + Enzyme N6-(dihydrolipoyl)lysine (R12432, EC 2.3.1.204). Catalysed by lipoyl-[GcvH]:protein N-lipoyltransferase: AOB58_1340.

Further reactions:
  [Lipoyl-carrier protein E2]-N6-octanoyl-L-lysine => Enzyme N6-(dihydrolipoyl)lysine. [Lipoyl-carrier protein E2]-N6-octanoyl-L-lysine + [Fe-S] cluster scaffold protein carrying a [4Fe-4S]2+ cluster + 2 S-Adenosyl-L-methionine + 2 Reduced [2Fe-2S] ferredoxin + 8 H+ <=> Enzyme N6-(dihydrolipoyl)lysine + [Fe-S] cluster scaffold protein + 2 Hydrogen sulfide + 4 Fe2+ + 2 L-Methionine + 2 5'-Deoxyadenosine + 2 Oxidized [2Fe-2S] ferredoxin (R12423, EC 2.8.1.8). Catalysed by lipoyl synthase: AOB58_1070.
  Links Enzyme N6-(dihydrolipoyl)lysine + 2-Methylpropanoyl-CoA and [Dihydrolipoyllysine-residue (2-methylpropanoyl)transferase] S-(2-methylpropanoyl)dihydrolipoyllysine. 2-Methylpropanoyl-CoA + Enzyme N6-(dihydrolipoyl)lysine <=> CoA + [Dihydrolipoyllysine-residue (2-methylpropanoyl)transferase] S-(2-methylpropanoyl)dihydrolipoyllysine (R02662, EC 2.3.1.168). Catalysed by 2-oxoisovalerate dehydrogenase E2 component (dihydrolipoyl transacylase): AOB58_427.
  Links Enzyme N6-(dihydrolipoyl)lysine + (S)-2-Methylbutanoyl-CoA and [Dihydrolipoyllysine-residue (2-methylpropanoyl)transferase] S-(2-methylbutanoyl)dihydrolipoyllysine. (S)-2-Methylbutanoyl-CoA + Enzyme N6-(dihydrolipoyl)lysine <=> CoA + [Dihydrolipoyllysine-residue (2-methylpropanoyl)transferase] S-(2-methylbutanoyl)dihydrolipoyllysine (R03174, EC 2.3.1.168). Catalysed by 2-oxoisovalerate dehydrogenase E2 component (dihydrolipoyl transacylase): AOB58_427.
  Links Enzyme N6-(dihydrolipoyl)lysine + 3-Methylbutanoyl-CoA and [Dihydrolipoyllysine-residue (2-methylpropanoyl)transferase] S-(3-methylbutanoyl)dihydrolipoyllysine. 3-Methylbutanoyl-CoA + Enzyme N6-(dihydrolipoyl)lysine <=> CoA + [Dihydrolipoyllysine-residue (2-methylpropanoyl)transferase] S-(3-methylbutanoyl)dihydrolipoyllysine (R04097, EC 2.3.1.168). Catalysed by 2-oxoisovalerate dehydrogenase E2 component (dihydrolipoyl transacylase): AOB58_427.
  2-Oxoglutarate + Thiamin diphosphate => 3-Carboxy-1-hydroxypropyl-ThPP. 2-Oxoglutarate + Thiamin diphosphate <=> 3-Carboxy-1-hydroxypropyl-ThPP + CO2 (R00621, EC 1.2.4.2). Catalysed by 2-oxoglutarate dehydrogenase E1 component: AOB58_510.
  3-Carboxy-1-hydroxypropyl-ThPP + Enzyme N6-(lipoyl)lysine <=> [Dihydrolipoyllysine-residue succinyltransferase] S-succinyldihydrolipoyllysine + Thiamin diphosphate (R03316, EC 1.2.4.2). Catalysed by 2-oxoglutarate dehydrogenase E1 component: AOB58_510.
  Links Thiamin diphosphate + 3-Methyl-2-oxobutanoic acid and 2-Methyl-1-hydroxypropyl-ThPP. 3-Methyl-2-oxobutanoic acid + Thiamin diphosphate <=> 2-Methyl-1-hydroxypropyl-ThPP + CO2 (R07599, EC 1.2.4.4). Catalysed by 2-oxoisovalerate dehydrogenase E1 component subunit alpha: AOB58_425; 2-oxoisovalerate dehydrogenase E1 component subunit beta: AOB58_426.
  Links 2-Methyl-1-hydroxypropyl-ThPP + Enzyme N6-(lipoyl)lysine and Thiamin diphosphate + [Dihydrolipoyllysine-residue (2-methylpropanoyl)transferase] S-(2-methylpropanoyl)dihydrolipoyllysine. 2-Methyl-1-hydroxypropyl-ThPP + Enzyme N6-(lipoyl)lysine <=> [Dihydrolipoyllysine-residue (2-methylpropanoyl)transferase] S-(2-methylpropanoyl)dihydrolipoyllysine + Thiamin diphosphate (R07600, EC 1.2.4.4). Catalysed by 2-oxoisovalerate dehydrogenase E1 component subunit alpha: AOB58_425; 2-oxoisovalerate dehydrogenase E1 component subunit beta: AOB58_426.
  Links Thiamin diphosphate + 4-Methyl-2-oxopentanoate and 3-Methyl-1-hydroxybutyl-ThPP. 4-Methyl-2-oxopentanoate + Thiamin diphosphate <=> 3-Methyl-1-hydroxybutyl-ThPP + CO2 (R07601, EC 1.2.4.4). Catalysed by 2-oxoisovalerate dehydrogenase E1 component subunit alpha: AOB58_425; 2-oxoisovalerate dehydrogenase E1 component subunit beta: AOB58_426.
  Links 3-Methyl-1-hydroxybutyl-ThPP + Enzyme N6-(lipoyl)lysine and Thiamin diphosphate + [Dihydrolipoyllysine-residue (2-methylpropanoyl)transferase] S-(3-methylbutanoyl)dihydrolipoyllysine. 3-Methyl-1-hydroxybutyl-ThPP + Enzyme N6-(lipoyl)lysine <=> [Dihydrolipoyllysine-residue (2-methylpropanoyl)transferase] S-(3-methylbutanoyl)dihydrolipoyllysine + Thiamin diphosphate (R07602, EC 1.2.4.4). Catalysed by 2-oxoisovalerate dehydrogenase E1 component subunit alpha: AOB58_425; 2-oxoisovalerate dehydrogenase E1 component subunit beta: AOB58_426.
  Links Thiamin diphosphate + (S)-3-Methyl-2-oxopentanoic acid and 2-Methyl-1-hydroxybutyl-ThPP. (S)-3-Methyl-2-oxopentanoic acid + Thiamin diphosphate <=> 2-Methyl-1-hydroxybutyl-ThPP + CO2 (R07603, EC 1.2.4.4). Catalysed by 2-oxoisovalerate dehydrogenase E1 component subunit alpha: AOB58_425; 2-oxoisovalerate dehydrogenase E1 component subunit beta: AOB58_426.
  Links 2-Methyl-1-hydroxybutyl-ThPP + Enzyme N6-(lipoyl)lysine and Thiamin diphosphate + [Dihydrolipoyllysine-residue (2-methylpropanoyl)transferase] S-(2-methylbutanoyl)dihydrolipoyllysine. 2-Methyl-1-hydroxybutyl-ThPP + Enzyme N6-(lipoyl)lysine <=> [Dihydrolipoyllysine-residue (2-methylpropanoyl)transferase] S-(2-methylbutanoyl)dihydrolipoyllysine + Thiamin diphosphate (R07604, EC 1.2.4.4). Catalysed by 2-oxoisovalerate dehydrogenase E1 component subunit alpha: AOB58_425; 2-oxoisovalerate dehydrogenase E1 component subunit beta: AOB58_426.
  [Dihydrolipoyllysine-residue succinyltransferase] S-glutaryldihydrolipoyllysine => Enzyme N6-(dihydrolipoyl)lysine + Glutaryl-CoA. Glutaryl-CoA + Enzyme N6-(dihydrolipoyl)lysine <=> CoA + [Dihydrolipoyllysine-residue succinyltransferase] S-glutaryldihydrolipoyllysine (R02571, EC 2.3.1.61). Catalysed by 2-oxoglutarate dehydrogenase E2 component (dihydrolipoamide succinyltransferase): AOB58_511.
  [Dihydrolipoyllysine-residue succinyltransferase] S-succinyldihydrolipoyllysine => Succinyl-CoA + Enzyme N6-(dihydrolipoyl)lysine. Succinyl-CoA + Enzyme N6-(dihydrolipoyl)lysine <=> CoA + [Dihydrolipoyllysine-residue succinyltransferase] S-succinyldihydrolipoyllysine (R02570, EC 2.3.1.61). Catalysed by 2-oxoglutarate dehydrogenase E2 component (dihydrolipoamide succinyltransferase): AOB58_511.
  (R)-Lipoate => Lipoyl-AMP. ATP + (R)-Lipoate <=> Diphosphate + Lipoyl-AMP (R07770, EC 6.3.1.20). Catalysed by lipoate---protein ligase: AOB58_2005, AOB58_970.
  Octanoic acid => [Lipoyl-carrier protein E2]-N6-octanoyl-L-lysine. ATP + Octanoic acid + Lipoyl-carrier protein E2 <=> [Lipoyl-carrier protein E2]-N6-octanoyl-L-lysine + AMP + Diphosphate (R12429, EC 6.3.1.20). Catalysed by lipoate---protein ligase: AOB58_2005, AOB58_970.
  (R)-Lipoate => Lipoylprotein. ATP + (R)-Lipoate + Glycine cleavage system H <=> Lipoylprotein + AMP + Diphosphate (R12433, EC 6.3.1.20). Catalysed by lipoate---protein ligase: AOB58_2005, AOB58_970.
  Dihydrolipoate => Dihydrolipoyl-AMP. ATP + Dihydrolipoate <=> Dihydrolipoyl-AMP + Diphosphate (R12434). Catalysed by lipoate---protein ligase: AOB58_2005, AOB58_970.
  (R)-Lipoate => Enzyme N6-(lipoyl)lysine. ATP + (R)-Lipoate + Lipoyl-carrier protein E2 <=> Enzyme N6-(lipoyl)lysine + AMP + Diphosphate (R12449, EC 6.3.1.20). Catalysed by lipoate---protein ligase: AOB58_2005, AOB58_970.

Modules complete in this genome:
  Glycine cleavage system (M00621)
  Pyruvate oxidation, pyruvate => acetyl-CoA (M00307)
  Lipoic acid biosynthesis, animals and bacteria, octanoyl-ACP => dihydrolipoyl-H => dihydrolipoyl-E2 (M00883)
